TCA cycle in Acidisarcina polymorpha SBC82

Genome GCF_003330725.1 (Acidobacteriota); 13 of 16 orthologous groups present.

- GltA, Citrate synthase (COG0372; EC 2.3.3.16): ACPOL_RS08370 (WP_114206649.1, 385 aa)
- AcnA, Aconitase A (COG1048; EC 4.2.1.3): ACPOL_RS11035 (WP_114207114.1, 931 aa)
- Icd, Isocitrate dehydrogenase (COG0538; EC 1.1.1.42): ACPOL_RS27420 (WP_114209870.1, 466 aa)
- LeuB, Isocitrate dehydrogenase (COG0473; EC 1.1.1.42): ACPOL_RS05035 (WP_114210601.1, 367 aa), ACPOL_RS05305 (WP_114206135.1, 346 aa), ACPOL_RS28630 (WP_114210190.1, 368 aa)
- SucA, 2-oxoglutarate dehydrogenase complex, dehydrogenase (E1) component (COG0567; EC 1.2.4.2): ACPOL_RS18655 (WP_114208393.1, 830 aa)
- SucD, Succinyl-CoA synthetase, alpha subunit (COG0074; EC 6.2.1.5): ACPOL_RS16380 (WP_114208001.1, 291 aa)
- SucC, Succinyl-CoA synthetase, beta subunit (COG0045; EC 6.2.1.5): ACPOL_RS16385 (WP_114208002.1, 392 aa)
- SdhA, Succinate dehydrogenase, flavoprotein subunit (COG1053; EC 1.3.5.1): ACPOL_RS27385 (WP_114209864.1, 593 aa)
- SdhB/FrdB, Succinate dehydrogenase, Fe-S protein subunit (COG0479; EC 1.3.5.1): ACPOL_RS27390 (WP_114209865.1, 249 aa)
- TtdA, Fumarate hydratase class I, N-terminal domain (COG1951; EC 4.2.1.2): ACPOL_RS08240 (WP_114206624.1, 504 aa)
- FumA, Fumarate hydratase class I, C-terminal domain (COG1838; EC 4.2.1.2): ACPOL_RS08240 (WP_114206624.1, 504 aa)
- FumC, Fumarase hydratase, class II (COG0114; EC 4.2.1.2): ACPOL_RS01745 (WP_114205530.1, 472 aa), ACPOL_RS03310 (WP_114205800.1, 490 aa), ACPOL_RS08570 (WP_114206682.1, 489 aa)
- Mdh, Malate dehydrogenase (COG0039; EC 1.1.1.37): ACPOL_RS03215 (WP_114205781.1, 349 aa), ACPOL_RS27415 (WP_114209869.1, 308 aa)
Not found in this genome: AcnB (COG1049), IcdM (COG2838), AllD (COG2055)
